Organism: Triticum dicoccoides
Source: MapMan bin assignment (PLAZA 5.0)

Genes assigned to this bin (4):
TRIDC7BG056880, TRIDC3BG083950, TRIDC2BG078360, TRIDC6BG011850

MapMan bin: Chromatin organisation > post-translational histone modification > histone lysine methylation > class-IV histone methyltransferase (ATXR)
Identifier: 12.3.3.5
Parent bin: Chromatin organisation > post-translational histone modification > histone lysine methylation
